One subsystem of 2605433.3 (emmamglass/ProbioticsAndWomensHealth), a genome-scale metabolic model of Sphingobacterium phlebotomi: 20 reactions and 30 genes.
The model file names no subsystems; reactions are grouped by the subsystem or pathway that their identifiers have in BiGG, VMH, KEGG or MetaCyc, so a group may be only a fragment of its pathway.
Identifiers like nfl:COO91_01507 are KEGG genes, often of other species, which seem to stand in for this genome's matching genes.

1. (S)-1-Pyrroline-5-Carboxylate:Nadp+ Oxidoreductase, EC 1.5.1.12
   1-Pyrroline-5-carboxylate + 2 H2O + NADP <=> NADPH + L-Glutamate + H+  (cytosol)
   Genes: nfl:COO91_01507 or spsc:E2P86_08160

2. Glutamate Dehydrogenase 2, EC 1.4.1.3, 1.4.1.4
   H2O + NADP + L-Glutamate <=> 2-Oxoglutarate + NADPH + NH3 + H+  (cytosol)
   Genes: spsc:E2P86_10185 or dpr:Despr_2778 or spsc:E2P86_15615 or pcay:FRD00_11115 or smiz:4412673_00025 or spsc:E2P86_15610

3. 2-oxoglutarate-glutamate aminotransferase, EC 2.6.1.1
   2-Oxoglutarate + L-Aspartate <=> Oxaloacetate + L-Glutamate  (cytosol)
   Genes: sphz:E3D81_03565 or psn:Pedsa_0759

4. 1-Pyrroline-5-Carboxylate Dehydrogenase, EC 1.5.1.12
   2 H2O + NAD + 1-Pyrroline-5-carboxylate <=> NADH + L-Glutamate + H+  (cytosol)
   Genes: nfl:COO91_01507 or spsc:E2P86_08160

5. GOGAT, EC 1.4.1.13
   NADP + 2 L-Glutamate <=> NADPH + 2-Oxoglutarate + L-Glutamine + H+  (cytosol)
   Genes: spsc:E2P86_15615 or spsc:E2P86_15610

6. 2-Oxoglutaramate amidohydrolase, EC 3.5.1.-, 3.5.1.111, 3.5.1.3
   2-Oxoglutaramate + H2O <=> NH3 + 2-Oxoglutarate  (cytosol)
   Genes: spsc:E2P86_14590 or cdc:CD196_0444 or hgn:E6W36_08880

7. L-Glutamate:NAD+ oxidoreductase (deaminating), EC 1.4.1.2, 1.4.1.3, 1.4.1.4
   H2O + NAD + L-Glutamate <=> NADH + NH3 + 2-Oxoglutarate + H+  (cytosol)
   Genes: pcay:FRD00_11115 or smiz:4412673_00025

8. GLUN, EC 3.5.1.2, 3.5.1.38, 6.3.5.4
   H2O + L-Glutamine => NH3 + L-Glutamate  (cytosol)
   Genes: spdr:G6053_03320 or haxi:HAALTHF_04080n or spsc:E2P86_03830

9. Glucosamine--Fructose-6-Phosphate Aminotransferase (Isomerizing), EC 2.6.1.16
   L-Glutamine + D-fructose-6-phosphate <=> L-Glutamate + D-Glucosamine phosphate  (cytosol)
   Genes: spsc:E2P86_04445

10. Glutamate-Ammonia Ligase, EC 6.3.1.2
   ATP + NH3 + L-Glutamate => ADP + Phosphate + L-Glutamine + H+  (cytosol)
   Genes: spsc:E2P86_08190

11. AS, EC 6.3.5.4
   H2O + ATP + L-Aspartate + L-Glutamine => PPi + AMP + L-Glutamate + 2 H+ + L-Asparagine  (cytosol)
   Genes: zga:ZOBELLIA_1743 or sdj:NCTC13534_04179

12. ASNN, EC 3.5.1.1, 3.5.1.38
   L-Asparagine + H2O => L-Aspartate + NH3  (cytosol)
   Genes: ftn:FTN_0588 or spsc:E2P86_02895 or lec:LGMK_02530

13. L-Aspartate:ammonia ligase (AMP-forming), EC 6.3.1.1, 6.3.5.4
   ATP + NH3 + L-Aspartate => PPi + AMP + 2 H+ + L-Asparagine  (cytosol)
   Genes: spsc:E2P86_05825

14. L-ASPARTATE-OXIDASE-RXN, EC 1.4.3.16, 1.4.3.2
   H2O + O2 + L-Aspartate => NH3 + H2O2 + Oxaloacetate  (cytosol)
   Genes: spsc:E2P86_18040

15. 2-Oxosuccinamate amidohydrolase, EC 3.5.1.-, 3.5.1.3
   2-Oxosuccinamate + H2O <=> NH3 + Oxaloacetate  (cytosol)
   Genes: spsc:E2P86_14590 or cdc:CD196_0444 or hgn:E6W36_08880

16. ARGSS, EC 6.3.4.5
   ATP + L-Aspartate + Citrulline => PPi + AMP + 2 H+ + L-Argininosuccinate  (cytosol)
   Genes: bbq:BLBBOR_312 or spdr:G6053_03135

17. 2-(Nomega-L-arginino)succinate arginine-lyase (fumarate-forming), EC 4.3.2.1
   L-Argininosuccinate <=> L-Arginine + Fumarate  (cytosol)
   Genes: spsc:E2P86_15715

18. L-Alanine:NAD+ oxidoreductase (deaminating), EC 1.4.1.1
   H2O + NAD + L-Alanine <=> NADH + NH3 + Pyruvate + H+  (cytosol)
   Genes: spsc:E2P86_16215

19. Succinate-Semialdehyde Dehydrogenase (Nad(P)+), EC 1.2.1.16, 1.2.1.79
   H2O + NADP + 4-Oxobutanoate <=> NADPH + Succinate + 2 H+  (cytosol)
   Genes: stha:NCTC11429_02389

20. Succinate-semialdehyde dehydrogenase, EC 1.2.1.16, 1.2.1.24
   H2O + NAD + 4-Oxobutanoate <=> NADH + Succinate + 2 H+  (cytosol)
   Genes: stha:NCTC11429_02389

Subsystem: Alanine, aspartate and glutamate metabolism